Pathway: Other glycan degradation - Gloeothece citriformis
KEGG pathway cyc00511
Organism: Gloeothece citriformis (Prokaryotes > Bacteria > Cyanobacteriota > Gloeothece)
Derived from the reference map by orthology, which does not show that the pathway is active here.
Class: Metabolism > Glycan biosynthesis and metabolism

[Genes]
PCC7424_4232: glycosyl hydrolase 38 domain protein [K01191; EC 3.2.1.24]
PCC7424_3467: Alpha-L-fucosidase [K01206; EC 3.2.1.51]
PCC7424_0277: protein of unknown function DUF608 [K17108; EC 3.2.1.45]
